TCA cycle in Halarsenatibacter silvermanii SLAS 1
Subsystem of EMBL GEMs Halarsenatibacter silvermanii SLAS 1, a genome-scale metabolic model of Halarsenatibacter silvermanii SLAS 1. It holds 3 reactions and 5 genes.
The model file names no subsystems; reactions are grouped by the subsystem or pathway that their identifiers have in BiGG, VMH, KEGG or MetaCyc, so a group may be only a fragment of its pathway.

- ATP + Bicarbonate + Pyruvate => ADP + H+ + Oxaloacetate + Phosphate in the cytosol. Pyruvate carboxylase (EC 6.4.1.1), encoded by WP_089758373.1 or WP_089759153.1 or WP_089760665.1.
- NAD+ + Dihydrolipoamide => H+ + NADH + Lipoamide in the cytosol. Pyruvate dehydrogenase (dihydrolipoamide dehydrogenase) reversible (EC 1.8.1.4), encoded by WP_089758895.1 or WP_089760646.1.
- 2-Oxoglutarate + H+ + Lipoamide <=> CO2 + S Succinyldihydrolipoamide in the cytosol. Oxoglutarate dehydrogenase (lipoamide) (EC 1.2.4.2), no gene assigned.